Photosynthesis > photophosphorylation > chlororespiration > NADH dehydrogenase-like (NDH) complex > membrane subcomplex M > component NdhD
Spirodela polyrhiza, MapMan bin assignment (MapMan store resource 545)

Identifier: 1.1.8.1.1.4
Parent bin: Photosynthesis > photophosphorylation > chlororespiration > NADH dehydrogenase-like (NDH) complex > membrane subcomplex M

Genes assigned to this bin (2):
- yp_004769679.1
- yp_009092044.1
